Taurine and hypotaurine metabolism - Psychroflexus sp. ALD_RP9
KEGG pathway psyd00430
Organism: Psychroflexus sp. ALD_RP9 (Prokaryotes > Bacteria > Bacteroidota > Psychroflexus)
The steps and any description are KEGG's general ones. This genome's genes are matched to them by orthology.
Only part of this genome's gene assignments is listed here.
Class: Metabolism > Metabolism of other amino acids

Reactions:
- L-Cysteine => 3-Sulfino-L-alanine. L-Cysteine + Oxygen <=> 3-Sulfino-L-alanine (R00893, EC 1.13.11.20). Catalysed by cysteine dioxygenase: IMZ30_00690.
- L-Alanine <=> Pyruvate. L-Alanine + NAD+ + H2O <=> Pyruvate + Ammonia + NADH + H+ (R00396, EC 1.4.1.1). Catalysed by alanine dehydrogenase: IMZ30_11740.
